Organism: Brachypodium distachyon
Source: MapMan bin assignment (PLAZA 5.0)

Genes assigned to this bin (1):
- LOC100842684 (protein MODIFIER OF SNC1 11)

MapMan bin: RNA processing > messenger ribonucleoparticle (mRNP) export > TREX/THO mRNP trafficking complex > UAP56-associated mRNA export factor (MOS11)
Identifier: 16.10.1.4
Parent bin: RNA processing > messenger ribonucleoparticle (mRNP) export > TREX/THO mRNP trafficking complex
